Pathway: Th1 and Th2 cell differentiation - Meriones unguiculatus (Mongolian gerbil)
KEGG pathway mun04658
Organism: Meriones unguiculatus (Mongolian gerbil) (Eukaryotes > Animals > Mammals > Rodents)
Projected from a reference pathway through KEGG orthologs, so not all of it need apply to this organism.
Class: Organismal Systems > Immune system

Immunity to different classes of microorganisms is orchestrated by separate lineages of effector T helper (TH)-cells, which differentiate from naive CD4+ precursor cells in response to cues provided by antigen presenting cells (APC) and include T helper type 1 (Th1) and Th2. Th1 cells are characterized by the transcription factor T-bet and signal transducer and activator of transcription (STAT) 4, and the production of IFN-gamma. These cells stimulate strong cell-mediated immune responses, particularly against intracellular pathogens. On the other hand, transcription factors like GATA-3 and STAT6 drive the generation of Th2 cells that produce IL-4, IL-5 and IL-13 and are necessary for inducing the humoral response to combat parasitic helminths (type 2 immunity) and isotype switching to IgG1 and IgE. The balance between Th1/Th2 subsets determines the susceptibility to disease states, where the improper development of Th2 cells can lead to allergy, while an overactive Th1 response can lead to autoimmunity.

Interactions and regulation (reference wiring, genes placed by orthology)
- Dll4/Dll1/Dll3 activates Notch3.
- Notch3 activates the complex of Maml3/Maml2/Maml1 + Rbpj/Rbpjl and the complex of Nfkb1 + Rela.
- The complex of Nfkb1 + Rela induces expression of Ifng.
- The complex of Maml3/Maml2/Maml1 + Rbpj/Rbpjl induces expression of Tbx21.
- Ifng activates Ifngr1/Ifngr2.
- Ifngr1/Ifngr2 activates Stat1.
- Ifngr1/Ifngr2 binds Jak1/Jak2.
- Stat1 induces expression of Tbx21, Ifng and Il12rb1/Il12rb2.
- Il12a/Il12b activates Il12rb1/Il12rb2.
- Il12rb1/Il12rb2 activates Stat4.
- Il12rb1/Il12rb2 binds Jak2 and Tyk2.
- Stat4 induces expression of Tbx21, Ifng and Il12rb1/Il12rb2.
- Cd4 binds Lck.
- Lck activates 110545437 [ZAP70].
- 110545437 [ZAP70] activates Lat.
- Lat activates Plcg1.
- Plcg1 activates D-myo-Inositol 1,4,5-trisphosphate and Diacylglycerol.
- Diacylglycerol activates Prkcq.
- Prkcq indirectly activates Chuk group (Chuk, Ikbkb, Ikbkg, 110544653 [IKBKA]).
- Chuk group phosphorylates Nfkbib/Nfkbia/Nfkbie.
- Calcium cation activates Ppp3cc group (Ppp3cc, Ppp3cb, Ppp3ca, Ppp3r1, Ppp3r2).
- Ppp3cc group activates Nfatc2/Nfatc1/Nfatc3 by dephosphorylation.
- Nfatc2/Nfatc1/Nfatc3 induces expression of Tbx21, Ifng, Il12rb1/Il12rb2, Gata3, Il2ra, Il4r, Il4, Il2/110560079 [IL2], Il5 and Il13.
- 110542965 [MHC2] group (110542965 [MHC2], 110543034 [MHC2], 110543060 [MHC2], 110543088 [MHC2], 110543117 [MHC2], 110543181 [MHC2], 110543223 [MHC2], 110543234 [MHC2], 110543301 [MHC2], 110543331 [MHC2], 110544088 [MHC2]) activates Cd247.
- Cd247 binds 110545437 [ZAP70].
- Mapk3/Mapk1 activates Fos by phosphorylation.
- Fos induces expression of Tbx21, Ifng, Il12rb1/Il12rb2, Gata3, Il2ra, Il4r, Il4, Il2/110560079 [IL2], Il5 and Il13.
- Nfkb1/Rela dissociates from Nfkbib/Nfkbia/Nfkbie.
- Nfkb1/Rela induces expression of Tbx21, Ifng, Il12rb1/Il12rb2, Gata3, Il2ra, Il4r, Il4, Il2/110560079 [IL2], Il5 and Il13.
- Il2/110560079 [IL2] activates Il2ra/Il2rb/Il2rg.
- Il2ra/Il2rb/Il2rg activates 110550874 [STAT5A]/110550889 [STAT5B].
- Il2ra/Il2rb/Il2rg binds Jak1/Jak3.
- 110550874 [STAT5A]/110550889 [STAT5B] induces expression of Gata3, Il2ra, Il4r, Il4 and Il2/110560079 [IL2].
- Mapk14 group (Mapk14, Mapk13, Mapk12, Mapk11) activates Jun by phosphorylation.
- Jun induces expression of Tbx21, Ifng, Il12rb1/Il12rb2, Gata3, Il2ra, Il4r, Il4, Il2/110560079 [IL2], Il5 and Il13.
- Mapk8/Mapk9/Mapk10 activates Jun by phosphorylation.
- Il4 activates Il4r.
- Il4r activates Stat6.
- Il4r binds Jak1/Jak3.
- Stat6 induces expression of Gata3, Il2ra, Il4r, Il4 and Il2/110560079 [IL2].
- Gata3 induces expression of Gata3, Il2ra, Il4r, Il4, Il2/110560079 [IL2], Il5, Il13 and Maf.
- Gata3 inhibits Tbx21.
- Gata3 represses expression of Il12rb1/Il12rb2.
- Tbx21 induces expression of Ifng and Il12rb1/Il12rb2.
- Tbx21 represses expression of Gata3 and Il4.
- Tbx21 binds Runx3.
- Jag1/Jag2 activates Notch1/Notch2.
- Notch1/Notch2 activates the complex of Maml3/Maml2/Maml1 + Rbpj/Rbpjl.
- The complex of Maml3/Maml2/Maml1 + Rbpj/Rbpjl induces expression of Gata3 and Il4.
- Maf induces expression of Il2ra, Il4r and Il4.

Genes
- Ifngr2 (110541673): interferon gamma receptor 2 [K05133]
- 110542965: MHC class II antigen [K06752]
- 110543034: MHC class II antigen [K06752]
- 110543060: MHC class II antigen [K06752]
- 110543088: MHC class II antigen [K06752]
- 110543117: MHC class II antigen [K06752]
- 110543181: MHC class II antigen [K06752]
- 110543223: MHC class II antigen [K06752]
- 110543234: MHC class II antigen [K06752]
- 110543301: MHC class II antigen [K06752]
- 110543331: MHC class II antigen [K06752]
- 110544088: MHC class II antigen [K06752]
- 110544653: LOW QUALITY PROTEIN: inhibitor of nuclear factor kappa-B kinase subunit alpha-like [K04467; EC 2.7.11.10]
- 110545437: tyrosine-protein kinase ZAP-70 [K07360; EC 2.7.10.2]
- Gata3 (110545620): trans-acting T-cell-specific transcription factor GATA-3 isoform X2 [K17895]
- Il2 (110545874): interleukin-2 [K05429]
- Nfatc3 (110545902): nuclear factor of activated T-cells, cytoplasmic 3 isoform X1 [K17333]
- Notch2 (110545909): neurogenic locus notch homolog protein 2 [K20994]
- Mapk14 (110546562): mitogen-activated protein kinase 14 isoform X1 [K04441; EC 2.7.11.24]
- Mapk13 (110546585): mitogen-activated protein kinase 13 [K04441; EC 2.7.11.24]
- Fos (110546962): protein c-Fos [K04379]
- Jak2 (110547004): tyrosine-protein kinase JAK2 [K04447; EC 2.7.10.2]
- Nfatc2 (110547352): nuclear factor of activated T-cells, cytoplasmic 2 isoform X1 [K17332]
- Mapk3 (110547978): mitogen-activated protein kinase 3 [K04371; EC 2.7.11.24]
- Lat (110548013): linker for activation of T-cells family member 1 isoform X1 [K07362]
- Il12b (110548438): interleukin-12 subunit beta [K05425]
- Il2rb (110548465): interleukin-2 receptor subunit beta [K05069]
- Lck (110548547): tyrosine-protein kinase Lck [K05856; EC 2.7.10.2]
- Cd4 (110548574): T-cell surface glycoprotein CD4 isoform X1 [K06454]
- Il5 (110548757): interleukin-5 [K05428]
- Il4 (110548759): interleukin-4 [K05430]
- Il13 (110548783): interleukin-13 [K05435]
- 110549111: T-cell surface glycoprotein CD3 epsilon chain [K06451]
- 110549118: T-cell surface glycoprotein CD3 delta chain [K06450]
- 110549119: T-cell surface glycoprotein CD3 gamma chain [K06452]
- Jak3 (110549202): tyrosine-protein kinase JAK3 [K11218; EC 2.7.10.2]
- Il12rb1 (110549207): interleukin-12 receptor subunit beta-1 isoform X1 [K05063]
- Rela (110549347): transcription factor p65 isoform X1 [K04735]
- Maml3 (110549424): mastermind-like protein 3 [K06061]
- Mapk12 (110549673): mitogen-activated protein kinase 12 [K04441; EC 2.7.11.24]
- Mapk11 (110549680): mitogen-activated protein kinase 11 isoform X1 [K04441; EC 2.7.11.24]
- Nfatc1 (110550273): nuclear factor of activated T-cells, cytoplasmic 1 isoform X1 [K04446]
- Dll4 (110550579): delta-like protein 4 [K06051]
- Notch1 (110550836): neurogenic locus notch homolog protein 1 [K02599]
- 110550874: signal transducer and activator of transcription 5A [K11223]
- 110550889: signal transducer and activator of transcription 5B [K11224]
- Tbx21 (110551430): T-box transcription factor TBX21 [K10166]
- Maf (110551463): transcription factor Maf isoform X1 [K09035]
- Ppp3cc (110551668): serine/threonine-protein phosphatase 2B catalytic subunit gamma isoform isoform X2 [K04348; EC 3.1.3.16]
- Ppp3cb (110551992): serine/threonine-protein phosphatase 2B catalytic subunit beta isoform isoform X4 [K04348; EC 3.1.3.16]
- Stat1 (110552020): signal transducer and activator of transcription 1-alpha/beta isoform X1 [K11220]
- Stat4 (110552026): signal transducer and activator of transcription 4 [K11222]
- Mapk8 (110552285): mitogen-activated protein kinase 8 isoform X1 [K04440; EC 2.7.11.24]
- Nfkbib (110552558): NF-kappa-B inhibitor beta isoform X1 [K02581]
- Rbpj (110552767): recombining binding protein suppressor of hairless isoform X1 [K06053]
- Plcg1 (110552794): 1-phosphatidylinositol 4,5-bisphosphate phosphodiesterase gamma-1 isoform X1 [K01116; EC 3.1.4.11]
- Chuk (110552966): inhibitor of nuclear factor kappa-B kinase subunit alpha isoform X1 [K04467; EC 2.7.11.10]
- Mapk1 (110553796): mitogen-activated protein kinase 1 isoform X2 [K04371; EC 2.7.11.24]
- Maml2 (110554036): mastermind-like protein 2 isoform X1 [K06061]
- Jak1 (110555551): tyrosine-protein kinase JAK1 [K11217; EC 2.7.10.2]
- Il12rb2 (110555653): interleukin-12 receptor subunit beta-2 isoform X1 [K05064]
- Tyk2 (110555765): non-receptor tyrosine-protein kinase TYK2 isoform X1 [K11219; EC 2.7.10.2]
- Nfkbie (110555836): NF-kappa-B inhibitor epsilon isoform X1 [K05872]
- Ppp3ca (110555973): protein phosphatase 3 catalytic subunit alpha isoform X1 [K04348; EC 3.1.3.16]
- Ikbkb (110556613): inhibitor of nuclear factor kappa-B kinase subunit beta isoform X1 [K07209; EC 2.7.11.10]
- Prkcq (110556894): protein kinase C theta type [K18052; EC 2.7.11.13]
- Il2ra (110556899): interleukin-2 receptor subunit alpha [K05068]
- Il12a (110557307): interleukin-12 subunit alpha [K05406]
- Mapk9 (110557386): mitogen-activated protein kinase 9 isoform X1 [K04440; EC 2.7.11.24]
- Maml1 (110557393): mastermind-like protein 1 [K06061]
- Ifngr1 (110557641): interferon gamma receptor 1 [K05132]
- Nfkb1 (110558602): nuclear factor NF-kappa-B p105 subunit isoform X2 [K02580]
- Ppp3r1 (110558957): calcineurin subunit B type 1 [K06268]
- Jag2 (110559689): protein jagged-2 isoform X1 [K21635]
- Jun (110559727): transcription factor Jun [K04448]
- Notch3 (110559877): neurogenic locus notch homolog protein 3 isoform X1 [K20995]
- 110560079: interleukin 2 [K05429]
- Dll1 (110561125): delta-like protein 1 [K06051]
- Ppp3r2 (110561325): calcineurin subunit B type 2 [K06268]
- Stat6 (110561573): signal transducer and activator of transcription 6 isoform X2 [K11225]
- Ifng (110561827): interferon gamma [K04687]
- Nfkbia (110562401): NF-kappa-B inhibitor alpha [K04734]
- Cd247 (110562425): T-cell surface glycoprotein CD3 zeta chain isoform X1 [K06453]
- Ikbkg (110562528): NF-kappa-B essential modulator isoform X3 [K07210]
- Mapk10 (110562875): mitogen-activated protein kinase 10 isoform X1 [K04440; EC 2.7.11.24]
- Rbpjl (110563390): recombining binding protein suppressor of hairless-like protein isoform X2 [K06053]
- Il4r (110564641): interleukin-4 receptor subunit alpha isoform X1 [K05071]
- Il2rg (110564656): cytokine receptor common subunit gamma [K05070]
- Dll3 (110564728): delta-like protein 3 [K06051]
- Runx3 (110564924): runt-related transcription factor 3 [K09279]
- Jag1 (110565314): protein jagged-1 [K06052]

Compounds on the reference map, across all species
Calcium cation; Diacylglycerol; D-myo-Inositol 1,4,5-trisphosphate

Related pathways
- MAPK signaling pathway; Calcium signaling pathway; NF-kappa B signaling pathway; Notch signaling pathway; Cell adhesion molecules; JAK-STAT signaling pathway; T cell receptor signaling pathway
